Pathway: Lysine biosynthesis - Micromonospora endophytica
KEGG pathway meno00300
Organism: Micromonospora endophytica (Prokaryotes > Bacteria > Actinomycetota > Micromonospora)
Projected from a reference pathway through KEGG orthologs, so not all of it need apply to this organism.
Only part of this genome's gene assignments is listed here.
Class: Metabolism > Amino acid metabolism

Lysine biosynthesis, succinyl-DAP pathway, aspartate => lysine (module M00016, complete in this genome):
Step 1: L-Aspartate => 4-Phospho-L-aspartate. ATP + L-Aspartate <=> ADP + 4-Phospho-L-aspartate (R00480, EC 2.7.2.4). Catalysed by aspartate kinase: ask (Jiend_31920).
Step 2: 4-Phospho-L-aspartate => L-Aspartate 4-semialdehyde. L-Aspartate 4-semialdehyde + Orthophosphate + NADP+ <=> 4-Phospho-L-aspartate + NADPH + H+ (R02291, EC 1.2.1.11). Catalysed by aspartate-semialdehyde dehydrogenase: asd_1 (Jiend_31930), asd_2 (Jiend_40500).
Step 3: L-Aspartate 4-semialdehyde => (2S,4S)-4-Hydroxy-2,3,4,5-tetrahydrodipicolinate. L-Aspartate 4-semialdehyde + Pyruvate <=> (2S,4S)-4-Hydroxy-2,3,4,5-tetrahydrodipicolinate + H2O (R10147, EC 4.3.3.7). Catalysed by 4-hydroxy-tetrahydrodipicolinate synthase: dapA2 (Jiend_12690).
Step 4: (2S,4S)-4-Hydroxy-2,3,4,5-tetrahydrodipicolinate => 2,3,4,5-Tetrahydrodipicolinate. 2,3,4,5-Tetrahydrodipicolinate + NAD+ + H2O <=> (2S,4S)-4-Hydroxy-2,3,4,5-tetrahydrodipicolinate + NADH + H+ (R04198, EC 1.17.1.8). Catalysed by 4-hydroxy-tetrahydrodipicolinate reductase: dapB (Jiend_12750). Alternatively: 2,3,4,5-Tetrahydrodipicolinate + NADP+ + H2O <=> (2S,4S)-4-Hydroxy-2,3,4,5-tetrahydrodipicolinate + NADPH + H+ (R04199, EC 1.17.1.8). Catalysed by 4-hydroxy-tetrahydrodipicolinate reductase: dapB.
Step 5: 2,3,4,5-Tetrahydrodipicolinate => N-Succinyl-2-L-amino-6-oxoheptanedioate. Succinyl-CoA + 2,3,4,5-Tetrahydrodipicolinate + H2O <=> CoA + N-Succinyl-2-L-amino-6-oxoheptanedioate (R04365, EC 2.3.1.117). Catalysed by 2,3,4,5-tetrahydropyridine-2,6-dicarboxylate N-succinyltransferase: Jiend_38080.
Step 6: N-Succinyl-2-L-amino-6-oxoheptanedioate <=> N-Succinyl-LL-2,6-diaminoheptanedioate. N-Succinyl-LL-2,6-diaminoheptanedioate + 2-Oxoglutarate <=> N-Succinyl-2-L-amino-6-oxoheptanedioate + L-Glutamate (R04475, EC 2.6.1.17). Catalysed by acetylornithine/N-succinyldiaminopimelate aminotransferase: argD (Jiend_05460); N-succinyldiaminopimelate aminotransferase: Jiend_36510.
Step 7: N-Succinyl-LL-2,6-diaminoheptanedioate => LL-2,6-Diaminoheptanedioate. N-Succinyl-LL-2,6-diaminoheptanedioate + H2O <=> Succinate + LL-2,6-Diaminoheptanedioate (R02734, EC 3.5.1.18). Catalysed by succinyl-diaminopimelate desuccinylase: Jiend_38100.
Step 8: LL-2,6-Diaminoheptanedioate <=> meso-2,6-Diaminoheptanedioate (R02735, EC 5.1.1.7). Catalysed by diaminopimelate epimerase: dapF (Jiend_12140).
Step 9: meso-2,6-Diaminoheptanedioate => L-Lysine. meso-2,6-Diaminoheptanedioate <=> L-Lysine + CO2 (R00451, EC 4.1.1.20). Catalysed by diaminopimelate decarboxylase: lysA_1 (Jiend_39360), lysA_2 (Jiend_53410).

Further reactions:
- 2-Oxoadipate <=> L-2-Aminoadipate. L-2-Aminoadipate + 2-Oxoglutarate <=> 2-Oxoadipate + L-Glutamate (R01939, EC 2.6.1.39). Catalysed by 2-aminoadipate transaminase: Jiend_28520, Jiend_29700.
- L-2-Aminoadipate => LysW-gamma-L-alpha-aminoadipate. L-2-Aminoadipate + alpha-Aminoadipate carrier protein LysW + ATP <=> LysW-gamma-L-alpha-aminoadipate + ADP + Orthophosphate (R09775, EC 6.3.2.43). Catalysed by [lysine-biosynthesis-protein LysW]---L-2-aminoadipate ligase: Jiend_51340.
- meso-2,6-Diaminoheptanedioate => UDP-N-acetylmuramoyl-L-alanyl-gamma-D-glutamyl-meso-2,6-diaminopimelate. ATP + UDP-N-acetylmuramoyl-L-alanyl-D-glutamate + meso-2,6-Diaminoheptanedioate <=> ADP + Orthophosphate + UDP-N-acetylmuramoyl-L-alanyl-gamma-D-glutamyl-meso-2,6-diaminopimelate (R02788, EC 6.3.2.13). Catalysed by UDP-N-acetylmuramoyl-L-alanyl-D-glutamate--2,6-diaminopimelate ligase: Jiend_45900.
- UDP-N-acetylmuramoyl-L-alanyl-gamma-D-glutamyl-meso-2,6-diaminopimelate => UDP-N-acetylmuramoyl-L-alanyl-D-glutamyl-6-carboxy-L-lysyl-D-alanyl-D-alanine. ATP + UDP-N-acetylmuramoyl-L-alanyl-gamma-D-glutamyl-meso-2,6-diaminopimelate + D-Alanyl-D-alanine <=> ADP + Orthophosphate + UDP-N-acetylmuramoyl-L-alanyl-D-glutamyl-6-carboxy-L-lysyl-D-alanyl-D-alanine (R04617, EC 6.3.2.10). Catalysed by UDP-N-acetylmuramoyl-tripeptide--D-alanyl-D-alanine ligase: murF (Jiend_45910).
- L-Homoserine <=> L-Aspartate 4-semialdehyde. L-Homoserine + NAD+ <=> L-Aspartate 4-semialdehyde + NADH + H+ (R01773, EC 1.1.1.3). Catalysed by homoserine dehydrogenase: Jiend_39370.
- L-Homoserine <=> L-Aspartate 4-semialdehyde. L-Homoserine + NADP+ <=> L-Aspartate 4-semialdehyde + NADPH + H+ (R01775, EC 1.1.1.3). Catalysed by homoserine dehydrogenase: Jiend_39370.

Modules complete in this genome:
- Lysine biosynthesis, succinyl-DAP pathway, aspartate => lysine (M00016)
